Malonyl-CoA biosynthesis in Bizionia saleffrena

Class: Lipid metabolism. Proteins placed by automatic annotation (unreviewed entries).

Sub-pathway: malonyl-CoA from acetyl-CoA
Step 1 of 1: biotin carboxylase (EC 6.3.4.14). Genes: accC (ES676_08080, A0A8H2LGW7)
  N(6)-biotinyl-L-lysyl-[protein] + hydrogencarbonate + ATP = N(6)-carboxybiotinyl-L-lysyl-[protein] + ADP + phosphate + H(+) [RHEA:13501]
Step 1 of 1: acetyl-CoA carboxytransferase (EC 2.1.3.15). Genes: accA (ES676_14130, A0A8H2LC29), accD (ES676_02255, A0A8H2LHA3)
  N(6)-carboxybiotinyl-L-lysyl-[protein] + acetyl-CoA = N(6)-biotinyl-L-lysyl-[protein] + malonyl-CoA [RHEA:54728]
